Beta-alanine biosynthesis in Centropus unirufus

Class: Amino-acid biosynthesis. Proteins placed by automatic annotation (unreviewed entries).

Member: dihydropyrimidine dehydrogenase (NADP(+)) (EC 1.3.1.2). Genes: Dpyd (CENUNI_R00771, A0A7K4ZQ56)
  5,6-dihydrouracil + NADP(+) = uracil + NADPH + H(+) [RHEA:18093]
  5,6-dihydrothymine + NADP(+) = thymine + NADPH + H(+) [RHEA:58284]
